Nucleotide Salvage Pathway in Saccharibacillus sacchari DSM 19268
Subsystem of EMBL GEMs Saccharibacillus sacchari DSM 19268, a genome-scale metabolic model of Saccharibacillus sacchari DSM 19268. It holds 109 reactions and 67 genes.
The model file names no subsystems; reactions are grouped by the subsystem or pathway that their identifiers have in BiGG, VMH, KEGG or MetaCyc, so a group may be only a fragment of its pathway.

reaction | equation | compartment | EC | gene rule | PMID
23PDE2pp: 2',3'-cyclic-nucleotide phosphodiesterase (UMP) (periplasm) | 2',3'-Cyclic UMP + H2O → 3'-UMP + H+ | periplasm | 3.1.4.16 | WP_084777888.1 | -
3NTD2pp: 3'-nucleotidase (UMP) (periplasm) | 3'-UMP + H2O → Phosphate + Uridine | periplasm | 3.1.3.6 | WP_084777888.1 | -
23PDE4pp: 2',3'-cyclic-nucleotide phosphodiesterase (CMP) (periplasm) | 2',3'-Cyclic CMP + H2O → 3'-cmp + H+ | periplasm | 3.1.4.16 | WP_084777888.1 | -
3NTD4pp: 3'-nucleotidase (CMP) (periplasm) | 3'-cmp + H2O → Cytidine + Phosphate | periplasm | 3.1.3.6 | WP_084777888.1 | -
23PDE7pp: 2',3'-cyclic-nucleotide phosphodiesterase (AMP) (periplasm) | 2',3'-Cyclic AMP + H2O → 3'-AMP + H+ | periplasm | 3.1.4.16 | WP_084777888.1 | -
3NTD7pp: 3'-nucleotidase (AMP) (periplasm) | 3'-AMP + H2O → Adenosine + Phosphate | periplasm | 3.1.3.6 | WP_084777888.1 | -
23PDE9pp: 2',3'-cyclic-nucleotide phosphodiesterase (GMP) (periplasm) | 2',3'-Cyclic GMP + H2O → 3'-GMP + H+ | periplasm | 3.1.4.16 | WP_084777888.1 | -
3NTD9pp: 3'-nucleotidase (GMP) (periplasm) | 3'-GMP + H2O → Guanosine + Phosphate | periplasm | 3.1.3.6 | WP_084777888.1 | -
ADK1: Adenylate kinase | AMP + ATP ⇌ 2 ADP | cytosol | 2.7.4.3 | WP_037291542.1 | -
ADK3: Adentylate kinase (GTP) | AMP + GTP ⇌ ADP + GDP | cytosol | 2.7.4.4 | WP_037287829.1 | -
ADNCYC: Adenylate cyclase | ATP → CAMP + Diphosphate | cytosol | 4.6.1.1 | WP_037291019.1 | -
PDE1: 3',5'-cyclic-nucleotide phosphodiesterase | CAMP + H2O → AMP + H+ | cytosol | 3.1.4.53 | WP_037285191.1 or WP_037288030.1 | -
ATPHs: ATP amine hydrolysis (spontaneous) | ATP + H+ + H2O → ITP + Ammonium | cytosol | 3.5.4.18 | none (spontaneous) | -
NTP10: Nucleoside-triphosphatase (ITP) | H2O + ITP → H+ + IDP + Phosphate | cytosol | 3.6.1.5 | WP_037289601.1 | -
NTPP9: Nucleoside triphosphate pyrophosphorylase (itp) | H2O + ITP → H+ + IMP + Diphosphate | cytosol | 3.6.1.8 | WP_037286022.1 or WP_037293631.1 | -
CSND: Cytosine deaminase | Cytosine + H+ + H2O → Ammonium + Uracil | cytosol | 3.5.4.1 | WP_084778447.1 | -
DURIPP: Deoxyuridine phosphorylase | Deoxyuridine + Phosphate ⇌ 2-Deoxy-D-ribose 1-phosphate + Uracil | cytosol | 2.4.2.4 | WP_037285206.1 or WP_037290503.1 or WP_037290505.1 | -
PUNP2: Purine-nucleoside phosphorylase (Deoxyadenosine) | Deoxyadenosine + Phosphate ⇌ 2-Deoxy-D-ribose 1-phosphate + Adenine | cytosol | 2.4.2.1 | WP_037285206.1 or WP_037290503.1 | -
PUNP4: Purine-nucleoside phosphorylase (Deoxyguanosine) | Deoxyguanosine + Phosphate ⇌ 2-Deoxy-D-ribose 1-phosphate + Guanine | cytosol | 2.4.2.4 | WP_037285206.1 or WP_037290503.1 | -
PUNP6: Purine-nucleoside phosphorylase (Deoxyinosine) | Deoxyinosine + Phosphate ⇌ 2-Deoxy-D-ribose 1-phosphate + Hypoxanthine | cytosol | 2.4.2.4 | WP_037285206.1 or WP_037290503.1 | -
TMDPP: Thymidine phosphorylase | Phosphate + Thymidine ⇌ 2-Deoxy-D-ribose 1-phosphate + Thymine | cytosol | 2.4.2.4 | WP_037290505.1 | -
HXPRT: Hypoxanthine phosphoribosyltransferase (Hypoxanthine) | Hypoxanthine + 5-Phospho-alpha-D-ribose 1-diphosphate → IMP + Diphosphate | cytosol | 2.4.2.8 | WP_037286010.1 | -
PUNP5: Purine-nucleoside phosphorylase (Inosine) | Inosine + Phosphate ⇌ Hypoxanthine + Alpha-D-Ribose 1-phosphate | cytosol | 2.4.2.15 | WP_037285206.1 or WP_037290503.1 | -
PUNP1: Purine-nucleoside phosphorylase (Adenosine) | Adenosine + Phosphate ⇌ Adenine + Alpha-D-Ribose 1-phosphate | cytosol | 2.4.2.1 | WP_037285206.1 or WP_037290503.1 | -
ADD: Adenine deaminase | Adenine + H+ + H2O → Hypoxanthine + Ammonium | cytosol | 3.5.4.2 | WP_037284934.1 | -
ADPT: Adenine phosphoribosyltransferase | Adenine + 5-Phospho-alpha-D-ribose 1-diphosphate → AMP + Diphosphate | cytosol | 2.4.2.8 | WP_037290317.1 | -
PUNP3: Purine-nucleoside phosphorylase (Guanosine) | Guanosine + Phosphate ⇌ Guanine + Alpha-D-Ribose 1-phosphate | cytosol | 2.4.2.15 | WP_037285206.1 or WP_037290503.1 | -
GUAD: Guanine deaminase | Guanine + H+ + H2O → Ammonium + Xanthine | cytosol | 3.5.4.3 | WP_037284932.1 | -
PUNP7: Purine-nucleoside phosphorylase (Xanthosine) | Phosphate + Xanthosine ⇌ Alpha-D-Ribose 1-phosphate + Xanthine | cytosol | 2.4.2.1 | WP_037285206.1 or WP_037290503.1 | -
PYNP2r: Pyrimidine-nucleoside phosphorylase (uracil) | Phosphate + Uridine ⇌ Alpha-D-Ribose 1-phosphate + Uracil | cytosol | 2.4.2.3 | WP_037290505.1 | -
PYROX: Pyrimidine oxygenase | H+ + NADH + O2 + Uracil → NAD+ + Ureidoacrylate peracid | cytosol | - | - | -
URACPAH: Peroxyureidoacrylate hydrolase | H2O + Ureidoacrylate peracid → Carbamate + H+ + Peroxyaminoacrylate | cytosol | 3.5.1.110 | WP_037288137.1 or WP_037290888.1 | -
CBMD: Carbamate deaminase | Carbamate + 2 H+ → CO2 + Ammonium | cytosol | 4.2.1.104 | none (spontaneous) | -
POAACR: Peroxyaminoacrylate reductase | NADH + Peroxyaminoacrylate → 3-Aminoacrylate + H2O + NAD+ | cytosol | - | WP_037284993.1 | -
3AMACHYD: 3-aminoacrylate hydrolase | 3-Aminoacrylate + H+ + H2O → Malonate semialdehyde + Ammonium | cytosol | 3.5.1.- | WP_037286277.1 or WP_037290735.1 | -
UPPRT: Uracil phosphoribosyltransferase | 5-Phospho-alpha-D-ribose 1-diphosphate + Uracil → Diphosphate + UMP | cytosol | 2.4.2.9 | WP_037287096.1 or WP_037289855.1 | -
NTD2: 5'-nucleotidase (UMP) | H2O + UMP → Phosphate + Uridine | cytosol | 3.1.3.5 | WP_037282516.1 or WP_037287907.1 or WP_037288783.1 or WP_084777888.1 | -
URIK1: Uridine kinase  ATPUridine | ATP + Uridine → ADP + H+ + UMP | cytosol | 2.7.1.48 | WP_037286615.1 | -
UMPK: UMP kinase | ATP + UMP ⇌ ADP + UDP | cytosol | 2.7.4.4 | WP_037282302.1 or WP_037289285.1 | -
URIK2: Uridine kinase (GTP:Uridine) | GTP + Uridine → GDP + H+ + UMP | cytosol | 2.7.1.48 | WP_037286615.1 | -
XAND: Xanthine dehydrogenase | H2O + NAD+ + Xanthine → H+ + NADH + Urate | cytosol | 1.17.1.4 | - | -
XPPT: Xanthine phosphoribosyltransferase | 5-Phospho-alpha-D-ribose 1-diphosphate + Xanthine → Diphosphate + Xanthosine 5'-phosphate | cytosol | 2.4.2.8 | WP_037284970.1 | -
NTD10: 5'-nucleotidase (XMP) | H2O + Xanthosine 5'-phosphate → Phosphate + Xanthosine | cytosol | 3.1.3.5 | WP_084777888.1 | -
XTSNH: Xanthosine hydrolase | H2O + Xanthosine → D-Ribose + Xanthine | cytosol | 3.2.2.1 | WP_037286939.1 or WP_051507209.1 | -
GUAPRT: Guanine phosphoribosyltransferase | Guanine + 5-Phospho-alpha-D-ribose 1-diphosphate → GMP + Diphosphate | cytosol | 2.4.2.8 | WP_037286010.1 or WP_037290317.1 | -
GK1: Guanylate kinase (GMP:ATP) | ATP + GMP ⇌ ADP + GDP | cytosol | 2.7.4.8 | WP_037287829.1 or WP_037289618.1 or WP_037292738.1 | -
NTD9: 5'-nucleotidase (GMP) | GMP + H2O → Guanosine + Phosphate | cytosol | 3.1.3.5 | WP_084777888.1 | -
CYTK1: Cytidylate kinase (CMP) | ATP + CMP ⇌ ADP + CDP | cytosol | 2.7.4.25 | WP_037289285.1 | -
NDPK3: Nucleoside-diphosphate kinase (ATP:CDP) | ATP + CDP ⇌ ADP + CTP | cytosol | 2.7.4.6 | WP_037289254.1 | -
NTP5: Nucleoside-triphosphatase (CTP) | CTP + H2O → CDP + H+ + Phosphate | cytosol | 3.6.1.5 | WP_037289601.1 | -
RNDR3: Ribonucleoside-diphosphate reductase (CDP) | CDP + Reduced thioredoxin → DCDP + H2O + Oxidized thioredoxin | cytosol | 1.17.4.1 | WP_037291158.1 | -
CYTK2: Cytidylate kinase (dCMP) | ATP + DCMP ⇌ ADP + DCDP | cytosol | 2.7.4.25 | WP_037289285.1 | -
NDPK7: Nucleoside-diphosphate kinase (ATP:dCDP) | ATP + DCDP ⇌ ADP + DCTP | cytosol | 2.7.4.6 | WP_037289254.1 | -
NTPP3: Nucleoside triphosphate pyrophosphorylase (dctp) | DCTP + H2O → DCMP + H+ + Diphosphate | cytosol | 3.6.1.65 | WP_037286022.1 or WP_037287849.1 or WP_037292983.1 | -
NTD3: 5'-nucleotidase (dCMP) | DCMP + H2O → Deoxycytidine + Phosphate | cytosol | 3.1.3.89 | WP_037282996.1 or WP_084777888.1 | -
DCYTD: Deoxycytidine deaminase | Deoxycytidine + H+ + H2O → Deoxyuridine + Ammonium | cytosol | 3.5.4.5 | WP_037293425.1 | -
DURIK1: Deoxyuridine kinase (ATP:Deoxyuridine) | ATP + Deoxyuridine → ADP + DUMP + H+ | cytosol | 2.7.1.21 | WP_037285220.1 | -
NTD1: 5'-nucleotidase (dUMP) | DUMP + H2O → Deoxyuridine + Phosphate | cytosol | 3.1.3.89 | WP_037282516.1 or WP_037282996.1 or WP_037287907.1 or WP_037288783.1 or WP_084777888.1 | -
TMDS: Thymidylate synthase | DUMP + 5,10-Methylenetetrahydrofolate → 7,8-Dihydrofolate + DTMP | cytosol | 2.1.1.45 | WP_037288741.1 or WP_037290678.1 | -
DTMPK: DTMP kinase | ATP + DTMP ⇌ ADP + DTDP | cytosol | 2.7.4.9 | WP_037286070.1 | -
NDPK4: Nucleoside-diphosphate kinase (ATP:dTDP) | ATP + DTDP ⇌ ADP + DTTP | cytosol | 2.7.4.6 | WP_037289254.1 | -
NTPP7: Nucleoside triphosphate pyrophosphorylase (dttp) | DTTP + H2O → DTMP + H+ + Diphosphate | cytosol | 3.6.1.19 | WP_037286022.1 or WP_037287849.1 | -
NTD5: 5'-nucleotidase (dTMP) | DTMP + H2O → Phosphate + Thymidine | cytosol | 3.1.3.89 | WP_037282516.1 or WP_037282996.1 or WP_037287907.1 or WP_037288783.1 or WP_084777888.1 | -
TMDK1: Thymidine kinase (ATP:thymidine) | ATP + Thymidine → ADP + DTMP + H+ | cytosol | 2.7.1.21 | WP_037285220.1 | -
URIDK2r: Uridylate kinase (dUMP) | ATP + DUMP ⇌ ADP + DUDP | cytosol | 2.7.4.9 | WP_037282302.1 or WP_037286070.1 or WP_037289285.1 | -
NDPK6: Nucleoside-diphosphate kinase (ATP:dUDP) | ATP + DUDP ⇌ ADP + DUTP | cytosol | 2.7.4.6 | WP_037289254.1 | -
DUTPDP: DUTP diphosphatase | DUTP + H2O → DUMP + H+ + Diphosphate | cytosol | 3.6.1.23 | WP_037282253.1 or WP_037287849.1 | -
NTPP4: Nucleoside triphosphate pyrophosphorylase (ctp) | CTP + H2O → CMP + H+ + Diphosphate | cytosol | 3.6.1.8 | WP_037286022.1 or WP_037292983.1 | -
RNTR3: Ribonucleoside triphosphate reductase  CTP | CTP + Reduced thioredoxin → DCTP + H2O + Oxidized thioredoxin | cytosol | 1.17.4.2 | WP_037283754.1 or WP_051506949.1 | -
DGUNC: Diguanylate cyclase | 2 GTP → 2 Diphosphate + Cyclic diguanosine monophosphate | cytosol | - | WP_037283187.1 or WP_037285136.1 or WP_037286859.1 or WP_037287719.1 or WP_037288030.1 or WP_037290731.1 or WP_051506830.1 or WP_051506948.1 or WP_051507059.1 or WP_084777913.1 or WP_084778062.1 or WP_084778402.1 | -
GTPH1: GTP diphosphohydrolase | GTP + 2 H2O → GMP + 2 H+ + 2 Phosphate | cytosol | 3.6.1.5 | WP_037284129.1 | -
GTPHs: GTP amine hydrolysis (spontaneous) | GTP + H+ + H2O → Ammonium + XTP | cytosol | - | none (spontaneous) | -
NTPP11: Nucleoside triphosphate pyrophosphorylase (xtp) | H2O + XTP → H+ + Diphosphate + Xanthosine 5'-phosphate | cytosol | 3.6.1.66 | WP_037293631.1 | -
LDGUNPD: Linear diguanylate phosphodiesterase | H2O + 5-Phosphoguanylyl(3->5)guanosine → 2 GMP + H+ | cytosol | - | - | -
NDPK1: Nucleoside-diphosphate kinase (ATP:GDP) | ATP + GDP ⇌ ADP + GTP | cytosol | 2.7.4.6 | WP_037289254.1 | -
NDPK2: Nucleoside-diphosphate kinase (ATP:UDP) | ATP + UDP ⇌ ADP + UTP | cytosol | 2.7.4.6 | WP_037289254.1 | -
NTPP8: Nucleoside triphosphate pyrophosphorylase (utp) | H2O + UTP → H+ + Diphosphate + UMP | cytosol | 3.6.1.8 | WP_037286022.1 | -
RNTR4: Ribonucleoside triphosphate reductase  UTP | Reduced thioredoxin + UTP → DUTP + H2O + Oxidized thioredoxin | cytosol | 1.17.4.2 | WP_037283754.1 or WP_051506949.1 | -
NNATr: Nicotinate-nucleotide adenylyltransferase | ATP + H+ + Nicotinate D-ribonucleotide ⇌ Deamino-NAD+ + Diphosphate | cytosol | 2.7.7.18 | WP_037290169.1 | -
NTD2pp: 5'-nucleotidase (UMP) | H2O + UMP → Phosphate + Uridine | periplasm | 3.1.3.5 | WP_037287672.1 | -
NTD4: 5'-nucleotidase (CMP) | CMP + H2O → Cytidine + Phosphate | cytosol | 3.1.3.91 | WP_084777888.1 | -
CYTD: Cytidine deaminase | Cytidine + H+ + H2O → Ammonium + Uridine | cytosol | 3.5.4.5 | WP_037293425.1 | -
CYTDK1: ATP:cytidine 5'-phosphotransferase | ATP + Cytidine → ADP + CMP + H+ | cytosol | 2.7.1.48 | WP_037286615.1 | -
CYTDK2: Cytidine kinase (GTP) | Cytidine + GTP → CMP + GDP + H+ | cytosol | 2.7.1.48 | WP_037286615.1 | -
NTD7: 5'-nucleotidase (AMP) | AMP + H2O → Adenosine + Phosphate | cytosol | 3.1.3.5 | WP_084777888.1 | -
ADA: Adenosine deaminase | Adenosine + H+ + H2O → Inosine + Ammonium | cytosol | 3.5.4.4 | WP_051506983.1 | -
INSH: Inosine hydrolase | H2O + Inosine → Hypoxanthine + D-Ribose | cytosol | 3.2.2.8 | WP_037286939.1 or WP_051507209.1 | -
ADNK1: Adenosine kinase | Adenosine + ATP → ADP + AMP + H+ | cytosol | 2.7.1.74 | WP_037284255.1 | -
NTP3: Nucleoside-triphosphatase (GTP) | GTP + H2O → GDP + H+ + Phosphate | cytosol | 3.6.5.6 | WP_037289601.1 | -
NTPP2: Nucleoside triphosphate pyrophosphorylase (gtp) | GTP + H2O → GMP + H+ + Diphosphate | cytosol | 3.6.1.8 | WP_037284807.1 or WP_037286022.1 | -
NTPP6: Nucleoside triphosphate pyrophosphorylase (atp) | ATP + H2O → AMP + H+ + Diphosphate | cytosol | 3.6.1.8 | WP_037286022.1 | -
RNDR1: Ribonucleoside-diphosphate reductase (ADP) | ADP + Reduced thioredoxin → DADP + H2O + Oxidized thioredoxin | cytosol | 1.17.4.1 | WP_037291158.1 | -
DADK: Deoxyadenylate kinase | ATP + DAMP ⇌ ADP + DADP | cytosol | 2.7.4.3 | WP_037291542.1 or WP_051507251.1 | -
NDPK8: Nucleoside-diphosphate kinase (ATP:dADP) | ATP + DADP ⇌ ADP + DATP | cytosol | 2.7.4.6 | WP_037289254.1 | -
DATPHs: DATP amine hydrolysis (spontaneous) | DATP + H+ + H2O → DITP + Ammonium | cytosol | - | none (spontaneous) | -
NTPP10: Nucleoside triphosphate pyrophosphorylase (ditp) | DITP + H2O → DIMP + H+ + Diphosphate | cytosol | 3.6.1.66 | WP_037286022.1 or WP_037293631.1 | -
NTD12: 5'-nucleotidase (dIMP) | DIMP + H2O → Deoxyinosine + Phosphate | cytosol | - | WP_037282996.1 | -
NTPP5: Nucleoside triphosphate pyrophosphorylase (datp) | DATP + H2O → DAMP + H+ + Diphosphate | cytosol | 3.6.1.19 | WP_037286022.1 | -
NTD6: 5'-nucleotidase (dAMP) | DAMP + H2O → Deoxyadenosine + Phosphate | cytosol | 3.1.3.89 | WP_037282996.1 or WP_084777888.1 | -
DADA: Deoxyadenosine deaminase | Deoxyadenosine + H+ + H2O → Deoxyinosine + Ammonium | cytosol | 3.5.4.4 | WP_051506983.1 | -
RNDR2: Ribonucleoside-diphosphate reductase (GDP) | GDP + Reduced thioredoxin → DGDP + H2O + Oxidized thioredoxin | cytosol | 1.17.4.1 | WP_037291158.1 | -
DGK1: Deoxyguanylate kinase (dGMP:ATP) | ATP + DGMP ⇌ ADP + DGDP | cytosol | 2.7.4.8 | WP_037289618.1 or WP_037292738.1 | -
NDPK5: Nucleoside-diphosphate kinase (ATP:dGDP) | ATP + DGDP ⇌ ADP + DGTP | cytosol | 2.7.4.6 | WP_037289254.1 | -
NTPP1: Nucleoside triphosphate pyrophosphorylase (dgtp) | DGTP + H2O → DGMP + H+ + Diphosphate | cytosol | 3.6.1.19 | WP_037284807.1 or WP_037286022.1 | -
NTD8: 5'-nucleotidase (dGMP) | DGMP + H2O → Deoxyguanosine + Phosphate | cytosol | 3.1.3.89 | WP_037282996.1 or WP_084777888.1 | -
NTPTP1: Nucleoside triphosphate tripolyhydrolase | DGTP + H2O → Deoxyguanosine + Inorganic triphosphate | cytosol | 3.1.5.1 | WP_037283653.1 | -
RNDR4: Ribonucleoside-diphosphate reductase (UDP) | Reduced thioredoxin + UDP → DUDP + H2O + Oxidized thioredoxin | cytosol | 1.17.4.1 | WP_037291158.1 | -
RNTR1: Ribonucleoside triphosphate reductase  ATP | ATP + Reduced thioredoxin → DATP + H2O + Oxidized thioredoxin | cytosol | 1.17.4.2 | WP_037283754.1 or WP_051506949.1 | -
RNTR2: Ribonucleoside triphosphate reductase  GTP | GTP + Reduced thioredoxin → DGTP + H2O + Oxidized thioredoxin | cytosol | 1.17.4.2 | WP_037283754.1 or WP_051506949.1 | -

Genes: WP_084777888.1, WP_037286277.1, WP_037290735.1, WP_051506983.1, WP_037284934.1, WP_037291542.1, WP_037287829.1, WP_037291019.1, WP_037284255.1, WP_037290317.1, WP_084778447.1, WP_037293425.1, WP_037286615.1, WP_037289285.1, WP_051507251.1, WP_037289618.1, WP_037292738.1, WP_037283187.1, WP_037285136.1, WP_037286859.1, WP_037287719.1, WP_037288030.1, WP_037290731.1, WP_051506830.1, WP_051506948.1, WP_051507059.1, WP_084777913.1, WP_084778062.1, WP_084778402.1, WP_037286070.1, WP_037285220.1, WP_037285206.1, WP_037290503.1, WP_037290505.1, WP_037282253.1, WP_037287849.1, WP_037284129.1, WP_037284932.1, WP_037286010.1, WP_037286939.1, WP_051507209.1, WP_037289254.1, WP_037290169.1, WP_037282516.1, WP_037282996.1, WP_037287907.1, WP_037288783.1, WP_037287672.1, WP_037289601.1, WP_037284807.1, WP_037286022.1, WP_037293631.1, WP_037292983.1, WP_037283653.1, WP_037285191.1, WP_037284993.1, WP_037291158.1, WP_037283754.1, WP_051506949.1, WP_037288741.1, WP_037290678.1, WP_037282302.1, WP_037287096.1, WP_037289855.1, WP_037288137.1, WP_037290888.1, WP_037284970.1